L-lysine degradation via saccharopine pathway in Alkalicoccus saliphilus

Class: Amino-acid degradation. Proteins placed by automatic annotation (unreviewed entries).

Sub-pathway: glutaryl-CoA from L-lysine
Step 6 of 6: dihydrolipoyllysine-residue succinyltransferase (EC 2.3.1.61). Genes: C6Y45_02680 (A0A2T4UA76)
  N(6)-[(R)-dihydrolipoyl]-L-lysyl-[protein] + succinyl-CoA = N(6)-[(R)-S(8)-succinyldihydrolipoyl]-L-lysyl-[protein] + CoA [RHEA:15213]
